Target: MYH6
Organism: Homo sapiens
Evidence: text mining, prediction, high-throughput screens or automatic expansion of pathway diagrams; not curated as such by hand
Identifier: P13533
Protein name: Myosin-6

Text-mined or predicted regulation:
- GATA4 (Transcription factor GATA-4) induces transcription of MYH6 [ExTRI; PMID 11994297, 15902305, 23284745, 8007990]
- HAND2 (Heart- and neural crest derivatives-expressed protein 2) induces transcription of MYH6 [ExTRI, GEREDB; PMID 11994297, 15485823]
- MEF2A (Myocyte-specific enhancer factor 2A) induces transcription of MYH6 [ExTRI; PMID 15737621, 9111345]
- ATF3 (Cyclic AMP-dependent transcription factor ATF-3) induces transcription of MYH6 [ExTRI; PMID 11485922]
- FOXG1 (Forkhead box protein G1) induces transcription of MYH6 [ExTRI; PMID 8428936]
- FOXP1 (Forkhead box protein P1) induces transcription of MYH6 [ExTRI; PMID 21606195]
- GATA6 (Transcription factor GATA-6) induces transcription of MYH6 [ExTRI; PMID 23284745]
- HESX1 (Homeobox expressed in ES cells 1) induces transcription of MYH6 [ExTRI; PMID 20167925]
- MAZ (Myc-associated zinc finger protein) induces transcription of MYH6 [ExTRI; PMID 18710939]
- MEF2C (Myocyte-specific enhancer factor 2C) induces transcription of MYH6 [GEREDB; PMID 15485823]
- MYC (Myc proto-oncogene protein) induces transcription of MYH6 [ExTRI; PMID 17637797]
- NKX2-5 (Homeobox protein Nkx-2.5) induces transcription of MYH6 [ExTRI; PMID 23284745]
- PHF5A (PHD finger-like domain-containing protein 5A) induces transcription of MYH6 [ExTRI; PMID 15911698]
- PLAGL1 (Zinc finger protein PLAGL1) induces transcription of MYH6 [ExTRI; PMID 20167925]
- SMAD1 (SMAD family member 1) induces transcription of MYH6 [ExTRI; PMID 15911698]
- TCF12 (Transcription factor 12) induces transcription of MYH6 [ExTRI; PMID 20833952]
- Transcription factors without a cited paper, each regulates transcription of MYH6: AR, E2F1, RARA [RegNetwork, TRED, DoRothEA confidence D]